Aromatic Compound degradation in Parvibaculum lavamentivorans DS 1
Subsystem of EMBL GEMs Parvibaculum lavamentivorans DS 1, a genome-scale metabolic model of Parvibaculum lavamentivorans DS 1. It holds 8 reactions and 4 genes.
The model file names no subsystems; reactions are grouped by the subsystem or pathway that their identifiers have in BiGG, VMH, KEGG or MetaCyc, so a group may be only a fragment of its pathway.

- CoA + 4 H+ + O-Succinylbenzoyl-CoA <-> Succinyl-CoA + Benzoyl-CoA in the cytosol. Benzoylsuccinyl-CoA thiolase, no gene assigned.
- NAD+ + Benzyl alcohol <-> H+ + NADH + Benzaldehyde in the cytosol. Benzyl alcohol dehydrogenase (EC 1.1.1.90), encoded by WP_011995003.1 or WP_012110786.1.
- H2O + NAD+ + Benzaldehyde -> 2 H+ + NADH + Benzoate in the cytosol. Benzaldehyde dehydrogenase (EC 1.2.1.29), encoded by WP_012111294.1.
- ATP + CoA + 4 H+ + Benzoate -> AMP + Diphosphate + Benzoyl-CoA in the cytosol. Benzoate CoA ligase (EC 6.2.1.25), encoded by WP_012110395.1.
- P-Cresol [periplasm] <-> P-Cresol [extracellular space]. P-cresol transport vis diffusion (extra-organism to periplasm), no gene assigned.
- H2O + NAD+ + 4-Hydroxybenzaldehyde -> 4-Hydroxybenzoate + 2 H+ + NADH in the cytosol. VNDH 2 (EC 1.2.1.64), encoded by WP_012111294.1.
- 4-Hydroxybenzoate + ATP + CoA -> AMP + Diphosphate + 4 hydroxybenoyl CoA in the cytosol. 4-hydroxybenzoate--coenzyme A ligase (EC 6.2.1.27), encoded by WP_012110395.1.
- 6 H+ + 4 hydroxybenoyl CoA + Ferredoxin (reduced form 4:2) -> H2O + Benzoyl-CoA + Ferredoxin (oxidized form 4:2) in the cytosol. 4-hydroxybenzoylCoA reducatse, no gene assigned.